superpathway of carotenoid biosynthesis in plants

Organism: Ananas comosus
Source: PineappleCyc enzyme list, placed on PMN pathways by enzyme name (computationally predicted pathway/genome database)

Reaction steps:
[trans-lycopene biosynthesis II (oxygenic phototrophs and green sulfur bacteria)]
1. 2 geranylgeranyl diphosphate => prephytoene diphosphate + diphosphate (EC 2.5.1.32; 2.5.1.32-RXN)
   no enzyme is linked to this step in the database
2. prephytoene diphosphate => 15-cis-phytoene + diphosphate (EC 2.5.1.32; RXNARA-8002)
   no enzyme is linked to this step in the database
3. 15-cis-phytoene + a plastoquinone => 15,9'-di-cis-phytofluene + a plastoquinol (RXN-12243)
   enzyme: 15-cis-phytoene desaturase, encoded by Aco011997
   enzyme: 15-cis phytoene desaturase, encoded by Aco004002
4. 15,9'-di-cis-phytofluene + a plastoquinone => 9,15,9'-tri-cis-ζ-carotene + a plastoquinol (RXN-12244)
   enzyme: 15-cis-phytoene desaturase, encoded by Aco011997
   enzyme: 15-cis phytoene desaturase, encoded by Aco004002
5. 9,15,9'-tri-cis-ζ-carotene <=> 9,9'-di-cis-ζ-carotene (EC 5.2.1.12; RXN-11354; spontaneous)
   enzyme: zeta-carotene isomerase, encoded by Aco016099
6. 9,9'-di-cis-ζ-carotene + an electron-transfer quinone => 7,9,9'-cis-neurosporene + an electron-transfer quinol (RXN-11356)
   no enzyme is linked to this step in the database
7. 7,9,9'-cis-neurosporene + an electron-transfer quinone => prolycopene + an electron-transfer quinol (RXN-11357)
   no enzyme is linked to this step in the database
8. prolycopene => all-trans-lycopene (EC 5.2.1.13; RXN-8042)
   enzyme: prolycopene isomerase, encoded by Aco021789, Aco018030
[β-carotene biosynthesis]
9. all-trans-lycopene => γ-carotene (EC 5.5.1.19; RXN1F-150)
10. γ-carotene => β-carotene (EC 5.5.1.19; RXN1F-151)
[zeaxanthin biosynthesis]
11. β-carotene + dioxygen + 2 reduced ferredoxin [iron-sulfur] cluster + 2 H+ => β-cryptoxanthin + H2O + 2 oxidized ferredoxin [iron-sulfur] cluster (EC 1.14.99.-; RXN-8025)
   enzyme: Beta-carotene 3-hydroxylase, encoded by Aco016606
12. β-cryptoxanthin + dioxygen + 2 reduced ferredoxin [iron-sulfur] cluster + 2 H+ => zeaxanthin + H2O + 2 oxidized ferredoxin [iron-sulfur] cluster (EC 1.14.99.-; RXN-8026)
   no enzyme is linked to this step in the database
[violaxanthin, antheraxanthin and zeaxanthin interconversion]
13. H+ + antheraxanthin + L-ascorbate => zeaxanthin + dehydroascorbate + H2O (EC 1.10.99.3; RXN-7985)
   enzyme: violaxanthin de-epoxidase, encoded by Aco005699, Aco016089
   follows step 14
14. zeaxanthin + 2 reduced ferredoxin [iron-sulfur] cluster + 2 H+ + dioxygen => antheraxanthin + 2 oxidized ferredoxin [iron-sulfur] cluster + H2O (EC 1.14.13.90; RXN-7978)
   enzyme: zeaxanthin epoxidase, encoded by Aco016911, Aco008453, Aco012608, Aco018515, Aco014765
15. H+ + violaxanthin + L-ascorbate => antheraxanthin + dehydroascorbate + H2O (EC 1.10.99.3; RXN-7984)
   enzyme: violaxanthin de-epoxidase, encoded by Aco005699, Aco016089
   follows step 16
16. antheraxanthin + 2 reduced ferredoxin [iron-sulfur] cluster + 2 H+ + dioxygen => violaxanthin + 2 oxidized ferredoxin [iron-sulfur] cluster + H2O (EC 1.14.13.90; RXN-7979)
   enzyme: antheraxanthin epoxidase, encoded by Aco016911, Aco008453, Aco012608, Aco018515, Aco014765
   follows step 14
[α-carotene biosynthesis]
17. all-trans-lycopene => δ-carotene (EC 5.5.1.18; RXN1F-147)
[lutein biosynthesis]
18. δ-carotene => α-carotene (EC 5.5.1.19; RXN1F-148)
19. H+ + α-carotene + NADPH + dioxygen => zeinoxanthin + NADP+ + H2O (EC 1.14.99; RXN-5961)
20. zeinoxanthin + a reduced [NADPH-hemoprotein reductase] + dioxygen => lutein + an oxidized [NADPH-hemoprotein reductase] + H2O (EC 1.14.14.158; RXN-5962)

Genes (13): Aco011997, Aco004002, Aco016099, Aco021789, Aco018030, Aco016606, Aco005699, Aco016089, Aco016911, Aco008453, Aco012608, Aco018515, Aco014765

Identifier: CAROTENOID-PWY
Pathway class: Carotenoid Biosynthesis
Sub-pathways: violaxanthin, antheraxanthin and zeaxanthin interconversion; trans-lycopene biosynthesis II (oxygenic phototrophs and green sulfur bacteria); zeaxanthin biosynthesis
Linked pathways: geranylgeranyl diphosphate -> geranylgeranyl diphosphate biosynthesis; δ-carotene -> lactucaxanthin biosynthesis; trans-neoxanthin -> abscisic acid biosynthesis
Evidence in the reference record: computational

Summary (from the reference record of this pathway):
General information: Carotenoids with cyclic ends are integral constituents of plants, algae and cyanobacteria photosynthetic reaction centers. Animals, including humans, cannot synthesize carotenoids, although they are an essential source of retinoids and vitamin A. These isoprenoids pigments are lipid-soluble and are involved in a variety of functions including: protection against photooxidative stress through energy-dissipation of excess light absorbed by the antenna pigments; light-harvest for photosynthesis; the prominent lutein, as well as zeaxanthin, are involved in the reduction of cataract and macular degeneration; others are exploited as coloring agents in flowers and fruits to attract pollinators (and in industry as food colorant) and agents of seed dispersal; finally they are precursors for the plant growth hormone abscisic acid and vitamin A (for a succinct review of the applications of carotenoids, see [PMID 15012246]). Carotenoids are C40 isoprenoids which consist of eight isoprene units and can be divided in two major groups: carotene and xanthophylls. Carotenes are linear or cyclized hydrocarbons such as lycopene, α-carotene and β-carotene. Xanthophylls are oxygenated derivatives (epoxy, keto or hydroxyl groups) of carotenes; for example: lutein, zeaxanthin. The carotenoid composition varies from species to species; the concentration and composition of xanthophylls are affected by light intensity and the accumulation of specific carotenoids in fruit and flower chromoplasts is a highly, developmentally regulated process [PMID 12232210, 8485401]. Important carotenoids variations are observed during fruit ripening (for review, see [PMID 10205893]). Higher plant chloroplasts typically accumulate lutein, β-carotene, violaxanthin and neoxanthin in the thylakoid membrane-bound photosystems [PMID 1885603]. β-Carotene is generally found in the reaction center where it plays a critical photoprotective role by quenching triplet chlorophyll and singlet oxygen, and can undergo rapid degradation during photooxidation. Adjacent to the reaction centers, in the core complex proteins, β-carotene and lutein can be found [PMID 1885603, 8444169]. Finally, the surrounding antenna complexes contain xanthophylls (lutein, violaxanthin and neoxanthin) [PMID 1885603, 8444169]. In the chromoplasts of ripening fruits and flower petals, and in the chloroplasts of senescing leaves, the carotenoids are found in membranes or in oil bodies or other structures within the stroma. This pathway: The carotenoid pigments are synthesized in the plastids of plants where it is derived from the pathways of isoprenoid biosynthesis (for review, see [PMID 15012246]). More specifically, the first committed step of carotenoid biosynthesis is that of the formation of phytoene from geranylgeranyl diphosphate, obtained from the superpathway of geranylgeranyl diphosphate biosynthesis II (via MEP). This conversion is in fact a two-step reaction catalyzed by the enzyme phytoene synthase. Phytoene then undergoes a series of four desaturation reactions leading to the formation of all-trans-lycopene via all-trans phytofluene, all-trans-ζ-carotene, all-trans neurosporene. Although the desaturation steps use all-trans compounds in bacteria, plants accumulate small amounts of cis-carotenes indicative of additional cis-to-trans isomerization steps (see note below). An important branch-point in the biosynthesis of carotenoids lies in the cyclization of the linear, pink all-trans-lycopene into carotenes with all-β-, all-ε- or mixed β and ε rings. Carotenoids with two ε rings are, however, rarely observed in plants and algae, and, when detected, are usually found in trace amounts; lettuce is a rare example of plants known to accumulate substantial amounts of bicyclic ε ring carotenoids (see lactucaxanthin biosynthesis). The cyclization reaction are catalyzed by lycopene β- or ε-cyclases. These cyclases all share an amino acid sequence signature that is conserved in those enzymes and binds dinucleotides such as FAD and NADP [PMID 8837512], but otherwise share little resemblance. The formation of α-carotene from lycopene is likely to proceed by the addition of a β-ring to δ-carotene. The alternative route (addition of an ε-ring to γ-carotene) appears unlikely as the ε-cyclase does not seem to be able to add a second ε ring to the monocyclic δ-carotene [PMID 8837512]. Finally, the carotenes are oxygenated in various ways (hydroxylation, epoxydation, de-epoxidation) to form xanthophylls which comprise most of the carotenoid pigments in the thylakoid membrane of plants. Hydroxylations play an important role in the oxygenation of carotenes and are catalyzed by hydroxylases acting specifically onto β or ε rings. It has been postulated that the regulation of ε-cyclase, possibly through control of gene expression, determines xanthophylls composition in leaves and other plant tissues, since its products (δ-carotene) is destined to the α-carotene branch [PMID 10205893]. In photosynthetic tissues, carotenoids generally occur as their stable trans configuration. For neoxanthin, however, it would appear that the 9'-cis isomer: 9'-cis-neoxanthin, is favored in photosynthetic tissues, while trans-neoxanthin preferentially accumulates in non-photosynthetic plant tissues or plants grown in the dark or under low light conditions [PMID 11029576]. It has been postulated that a Δ9'-neoxanthin isomerase may exist in spinach [PMID 10725601]; moreover, while both isomers were detected during the characterization of the tomato neoxanthin synthase, the authors deemed the isomerization unlikely to be due to the activity of the enzyme per se [PMID 11029576]. Important note on cis-to-trans isomerization for plants carotenoid biosynthesis: The carotenoid biosynthesis pathway is shown here with all its compounds in their trans configuration. Recent data suggests, however, that carotenoid biosynthesis in plants proceeds via the cis-to-trans isomerization of various carotenes during the desaturation process [PMID 11884678, 11884677, 15557094]. A number of plant enzyme with carotenoid isomerase activity have been described that can catalyze various cis-to-trans isomerization reactions exemplified by: prolycopene => all-trans-lycopene.
